Organism: Prasinoderma coloniale
Source: MapMan bin assignment (PLAZA 5.0)

Genes assigned to this bin (1):
- PRCOL_00002712

MapMan bin: RNA processing > pre-mRNA splicing > U2-type-intron-specific major spliceosome > U2 small nuclear ribonucleoprotein particle (snRNP) > pre-mRNA splicing factor (SPF30)
Identifier: 16.2.1.2.6
Parent bin: RNA processing > pre-mRNA splicing > U2-type-intron-specific major spliceosome > U2 small nuclear ribonucleoprotein particle (snRNP)
